Pyruvate fermentation in Dolosigranulum pigrum ATCC 51524

Class: Fermentation. Proteins placed by automatic annotation (unreviewed entries).

Sub-pathway: formate from pyruvate
Step 1 of 1: formate C-acetyltransferase (EC 2.3.1.54). Genes: HMPREF9703_01042 (H3NER1)
  formate + acetyl-CoA = pyruvate + CoA [RHEA:11844]
